TCA cycle in Ignicoccus hospitalis KIN4I

Genome GCF_000017945.1 (Crenarchaeota); 9 of 16 orthologous groups present.

- Icd, Isocitrate dehydrogenase (COG0538; EC 1.1.1.42): IGNI_RS05470 (WP_012123206.1, 419 aa)
- LeuB, Isocitrate dehydrogenase (COG0473; EC 1.1.1.42): IGNI_RS05055 (WP_012123126.1, 343 aa)
- SucD, Succinyl-CoA synthetase, alpha subunit (COG0074; EC 6.2.1.5): IGNI_RS00460 (WP_011998121.1, 296 aa)
- SucC, Succinyl-CoA synthetase, beta subunit (COG0045; EC 6.2.1.5): IGNI_RS00465 (WP_011998122.1, 376 aa)
- SdhA, Succinate dehydrogenase, flavoprotein subunit (COG1053; EC 1.3.5.1): IGNI_RS01425 (WP_011998312.1, 561 aa)
- SdhB/FrdB, Succinate dehydrogenase, Fe-S protein subunit (COG0479; EC 1.3.5.1): IGNI_RS02310 (WP_011998480.1, 319 aa)
- TtdA, Fumarate hydratase class I, N-terminal domain (COG1951; EC 4.2.1.2): IGNI_RS07880 (WP_011998712.1, 492 aa)
- FumA, Fumarate hydratase class I, C-terminal domain (COG1838; EC 4.2.1.2): IGNI_RS07880 (WP_011998712.1, 492 aa)
- Mdh, Malate dehydrogenase (COG0039; EC 1.1.1.37): IGNI_RS06500 (WP_012123403.1, 311 aa)
Not found in this genome: GltA (COG0372), AcnA (COG1048), AcnB (COG1049), IcdM (COG2838), SucA (COG0567), FumC (COG0114), AllD (COG2055)
